Organism: Davidia involucrata
Source: MapMan bin assignment (PLAZA 5.0)

Genes assigned to this bin (3):
- Dinv19701
- Dinv11907
- Dinv19702

MapMan bin: Nutrient uptake > phosphorus assimilation > phosphate homeostasis > E3 ubiquitin ligase (NLA)
Identifier: 25.3.3.2
Parent bin: Nutrient uptake > phosphorus assimilation > phosphate homeostasis
